One subsystem of EMBL GEMs Edaphobacter aggregans DSM 19364, a genome-scale metabolic model of Edaphobacter aggregans DSM 19364: 91 reactions and 62 genes.
The model file names no subsystems; reactions are grouped by the subsystem or pathway that their identifiers have in BiGG, VMH, KEGG or MetaCyc, so a group may be only a fragment of its pathway.

- Adenosine + H+ + H2O → Inosine + Ammonium in the cytosol. Adenosine deaminase (EC 3.5.4.4), encoded by WP_035350004.1 or WP_084080234.1.
- H2O + Inosine → Hypoxanthine + D-Ribose in the cytosol. Inosine hydrolase (EC 3.2.2.8), encoded by WP_035358635.1 or WP_084079819.1.
- H2O + Hypoxanthine + NAD+ → H+ + NADH + Xanthine in the cytosol. Hypoxanthine dehydrogenase (EC 1.17.1.4), encoded by WP_035352176.1 or WP_035352178.1 or WP_051978361.1.
- Phosphate + Xanthosine ⇌ Alpha-D-Ribose 1-phosphate + Xanthine in the cytosol. Purine-nucleoside phosphorylase (Xanthosine) (EC 2.4.2.1), encoded by WP_035359173.1.
- Adenosine + Phosphate ⇌ Adenine + Alpha-D-Ribose 1-phosphate in the cytosol. Purine-nucleoside phosphorylase (Adenosine) (EC 2.4.2.1), encoded by WP_035359173.1 or WP_051978543.1.
- Adenine + H+ + H2O → Hypoxanthine + Ammonium in the cytosol. Adenine deaminase (EC 3.5.4.2), encoded by WP_035359922.1.
- Hypoxanthine + 5-Phospho-alpha-D-ribose 1-diphosphate → IMP + Diphosphate in the cytosol. Hypoxanthine phosphoribosyltransferase (Hypoxanthine) (EC 2.4.2.8), encoded by WP_035359188.1.
- Inosine + Phosphate ⇌ Hypoxanthine + Alpha-D-Ribose 1-phosphate in the cytosol. Purine-nucleoside phosphorylase (Inosine) (EC 2.4.2.15), encoded by WP_035359173.1.
- Deoxyinosine + Phosphate ⇌ 2-Deoxy-D-ribose 1-phosphate + Hypoxanthine in the cytosol. Purine-nucleoside phosphorylase (Deoxyinosine) (EC 2.4.2.4), encoded by WP_035359173.1.
- Deoxyuridine + Phosphate ⇌ 2-Deoxy-D-ribose 1-phosphate + Uracil in the cytosol. Deoxyuridine phosphorylase (EC 2.4.2.4), encoded by WP_035350341.1 or WP_035359173.1.
- Deoxyadenosine + Phosphate ⇌ 2-Deoxy-D-ribose 1-phosphate + Adenine in the cytosol. Purine-nucleoside phosphorylase (Deoxyadenosine) (EC 2.4.2.1), encoded by WP_035359173.1.
- Deoxyguanosine + Phosphate ⇌ 2-Deoxy-D-ribose 1-phosphate + Guanine in the cytosol. Purine-nucleoside phosphorylase (Deoxyguanosine) (EC 2.4.2.4), encoded by WP_035359173.1.
- Phosphate + Thymidine ⇌ 2-Deoxy-D-ribose 1-phosphate + Thymine in the cytosol. Thymidine phosphorylase (EC 2.4.2.4), encoded by WP_035350341.1.
- Guanine + H+ + H2O → Ammonium + Xanthine in the cytosol. Guanine deaminase (EC 3.5.4.3), encoded by WP_035349039.1 or WP_035353206.1.
- H2O + NAD+ + Xanthine → H+ + NADH + Urate in the cytosol. Xanthine dehydrogenase (EC 1.17.1.4), encoded by WP_035352176.1 or WP_035352178.1 or WP_051978361.1.
- Guanine + 5-Phospho-alpha-D-ribose 1-diphosphate → GMP + Diphosphate in the cytosol. Guanine phosphoribosyltransferase (EC 2.4.2.8), encoded by WP_035354205.1 or WP_035359188.1.
- ATP + GMP ⇌ ADP + GDP in the cytosol. Guanylate kinase (GMP:ATP) (EC 2.7.4.8), encoded by WP_035349728.1 or WP_051979498.1 or WP_084080906.1.
- Guanosine + Phosphate ⇌ Guanine + Alpha-D-Ribose 1-phosphate in the cytosol. Purine-nucleoside phosphorylase (Guanosine) (EC 2.4.2.15), encoded by WP_035359173.1.
- Phosphate + Uridine ⇌ Alpha-D-Ribose 1-phosphate + Uracil in the cytosol. Pyrimidine-nucleoside phosphorylase (uracil) (EC 2.4.2.3), encoded by WP_035350341.1.
- H+ + NADH + O2 + Uracil → NAD+ + Ureidoacrylate peracid in the cytosol. Pyrimidine oxygenase, no gene assigned.
- H2O + Ureidoacrylate peracid → Carbamate + H+ + Peroxyaminoacrylate in the cytosol. Peroxyureidoacrylate hydrolase (EC 3.5.1.110), encoded by WP_035352679.1.
- Carbamate + 2 H+ → CO2 + Ammonium in the cytosol. Carbamate deaminase (EC 4.2.1.104), spontaneous (no gene).
- NADH + Peroxyaminoacrylate → 3-Aminoacrylate + H2O + NAD+ in the cytosol. Peroxyaminoacrylate reductase, encoded by WP_035359547.1.
- 3-Aminoacrylate + H+ + H2O → Malonate semialdehyde + Ammonium in the cytosol. 3-aminoacrylate hydrolase (EC 3.5.1.-), encoded by WP_051979392.1.
- 5-Phospho-alpha-D-ribose 1-diphosphate + Uracil → Diphosphate + UMP in the cytosol. Uracil phosphoribosyltransferase (EC 2.4.2.9), encoded by WP_035350913.1.
- ATP + UMP ⇌ ADP + UDP in the cytosol. UMP kinase (EC 2.7.4.4), encoded by WP_035349515.1 or WP_051978302.1.
- Adenine + 5-Phospho-alpha-D-ribose 1-diphosphate → AMP + Diphosphate in the cytosol. Adenine phosphoribosyltransferase (EC 2.4.2.8), encoded by WP_035354205.1.
- AMP + ATP ⇌ 2 ADP in the cytosol. Adenylate kinase (EC 2.7.4.3), encoded by WP_051978887.1.
- AMP + GTP ⇌ ADP + GDP in the cytosol. Adentylate kinase (GTP) (EC 2.7.4.4), encoded by WP_051978887.1 or WP_051979498.1.
- ATP → CAMP + Diphosphate in the cytosol. Adenylate cyclase (EC 4.6.1.1), encoded by WP_051978676.1.
- CAMP + H2O → AMP + H+ in the cytosol. 3',5'-cyclic-nucleotide phosphodiesterase (EC 3.1.4.53), encoded by WP_035353984.1.
- Adenosine + ATP → ADP + AMP + H+ in the cytosol. Adenosine kinase (EC 2.7.1.74), encoded by WP_035348800.1 or WP_051978887.1.
- ADPribose + H2O → AMP + 2 H+ + Alpha-D-Ribose 5-phosphate in the cytosol. ADPribose diphosphatase (EC 3.6.1.13), encoded by WP_035351085.1 or WP_035359285.1 or WP_051978767.1.
- 2 ATP + H+ → P1,P4-Bis(5'-adenosyl) tetraphosphate + Diphosphate in the cytosol. Ap4A synthetase (EC 2.7.7), encoded by WP_035350178.1.
- P1,P4-Bis(5'-adenosyl) tetraphosphate + H2O → 2 ADP + 2 H+ in the cytosol. Ap4A hydrolase (EC 3.6.1.41), no gene assigned.
- ATP + H+ + H2O → ITP + Ammonium in the cytosol. ATP amine hydrolysis (spontaneous) (EC 3.5.4.18), spontaneous (no gene).
- AMP + ITP ⇌ ADP + IDP in the cytosol. Adentylate kinase (ITP), encoded by WP_051978887.1.
- H2O + ITP → H+ + IMP + Diphosphate in the cytosol. Nucleoside triphosphate pyrophosphorylase (itp) (EC 3.6.1.8), encoded by WP_035349119.1.
- Cytosine + H+ + H2O → Ammonium + Uracil in the cytosol. Cytosine deaminase (EC 3.5.4.1), encoded by WP_084080129.1.
- Cytidine + H+ + H2O → Ammonium + Uridine in the cytosol. Cytidine deaminase (EC 3.5.4.5), encoded by WP_035350339.1.
- ATP + Uridine → ADP + H+ + UMP in the cytosol. Uridine kinase  ATPUridine (EC 2.7.1.48), encoded by WP_051979691.1.
- GTP + Uridine → GDP + H+ + UMP in the cytosol. Uridine kinase (GTP:Uridine) (EC 2.7.1.48), encoded by WP_051979691.1.
- ATP + Cytidine → ADP + CMP + H+ in the cytosol. ATP:cytidine 5'-phosphotransferase (EC 2.7.1.48), encoded by WP_051979691.1.
- Cytidine + GTP → CMP + GDP + H+ in the cytosol. Cytidine kinase (GTP) (EC 2.7.1.48), encoded by WP_051979691.1.
- ATP + CMP ⇌ ADP + CDP in the cytosol. Cytidylate kinase (CMP) (EC 2.7.4.25), encoded by WP_051978302.1.
- ATP + CDP ⇌ ADP + CTP in the cytosol. Nucleoside-diphosphate kinase (ATP:CDP) (EC 2.7.4.6), encoded by WP_035353431.1 or WP_051978887.1.
- CTP + H2O → CMP + H+ + Diphosphate in the cytosol. Nucleoside triphosphate pyrophosphorylase (ctp) (EC 3.6.1.8), encoded by WP_035350224.1 or WP_035359285.1.
- CTP + Reduced thioredoxin → DCTP + H2O + Oxidized thioredoxin in the cytosol. Ribonucleoside triphosphate reductase  CTP (EC 1.17.4.2), encoded by WP_084080267.1.
- DCTP + H+ + H2O → DUTP + Ammonium in the cytosol. DCTP deaminase (EC 3.5.4.13), encoded by WP_035354558.1.
- DUTP + H2O → DUMP + H+ + Diphosphate in the cytosol. DUTP diphosphatase (EC 3.6.1.23), encoded by WP_035348262.1 or WP_035350224.1.
- ATP + DUMP ⇌ ADP + DUDP in the cytosol. Uridylate kinase (dUMP) (EC 2.7.4.9), encoded by WP_035349515.1.
- ATP + DUDP ⇌ ADP + DUTP in the cytosol. Nucleoside-diphosphate kinase (ATP:dUDP) (EC 2.7.4.6), encoded by WP_035353431.1 or WP_051978887.1.
- ATP + DCDP ⇌ ADP + DCTP in the cytosol. Nucleoside-diphosphate kinase (ATP:dCDP) (EC 2.7.4.6), encoded by WP_035353431.1 or WP_051978887.1.
- DCTP + H2O → DCMP + H+ + Diphosphate in the cytosol. Nucleoside triphosphate pyrophosphorylase (dctp) (EC 3.6.1.65), encoded by WP_035350224.1 or WP_035359285.1.
- ATP + DCMP ⇌ ADP + DCDP in the cytosol. Cytidylate kinase (dCMP) (EC 2.7.4.25), encoded by WP_051978302.1.
- CTP + Flavodoxin (reduced) - obsolete → DCTP + H2O + Flavodoxin (oxidized) - obsolete in the cytosol. Ribonucleoside-triphosphate reductase (CTP) (flavodoxin), no gene assigned.
- CDP + H+ + Phosphoenolpyruvate → CTP + Pyruvate in the cytosol. Pyruvate kinase(4) (EC 2.7.1.40), encoded by WP_051978299.1.
- CDP + Reduced thioredoxin → DCDP + H2O + Oxidized thioredoxin in the cytosol. Ribonucleoside-diphosphate reductase (CDP) (EC 1.17.4.1), encoded by WP_035347154.1 or WP_035349498.1 or WP_084080267.1 or (WP_035359677.1 and WP_051979755.1) or (WP_035359677.1 and WP_051979755.1 and WP_084080267.1).
- Deoxyadenosine + H+ + H2O → Deoxyinosine + Ammonium in the cytosol. Deoxyadenosine deaminase (EC 3.5.4.4), encoded by WP_035350004.1 or WP_084080234.1.
- Deoxycytidine + H+ + H2O → Deoxyuridine + Ammonium in the cytosol. Deoxycytidine deaminase (EC 3.5.4.5), encoded by WP_035350339.1.
- 2 GTP → 2 Diphosphate + Cyclic diguanosine monophosphate in the cytosol. Diguanylate cyclase, encoded by WP_035354237.1 or WP_051978298.1 or WP_051978609.1 or WP_051978860.1 or WP_051979107.1 or WP_051979436.1 or WP_051979485.1 or WP_051979603.1 or WP_084080187.1 or WP_084080441.1.
- GTP + H+ + H2O → Ammonium + XTP in the cytosol. GTP amine hydrolysis (spontaneous), spontaneous (no gene).
- H2O + XTP → H+ + Diphosphate + Xanthosine 5'-phosphate in the cytosol. Nucleoside triphosphate pyrophosphorylase (xtp) (EC 3.6.1.66), encoded by WP_035349119.1.
- GTP → 3',5'-Cyclic GMP + Diphosphate in the cytosol. Guanylate cyclase (EC 4.6.1.2), encoded by WP_051978676.1.
- 3',5'-Cyclic GMP + H2O → GMP + H+ in the cytosol. 3',5'-cyclic-nucleotide phosphodiesterase (EC 3.1.4.35), encoded by WP_035353984.1.
- H2O + 5-Phosphoguanylyl(3->5)guanosine → 2 GMP + H+ in the cytosol. Linear diguanylate phosphodiesterase, no gene assigned.
- ATP + GDP ⇌ ADP + GTP in the cytosol. Nucleoside-diphosphate kinase (ATP:GDP) (EC 2.7.4.6), encoded by WP_035353431.1 or WP_051978887.1.
- ATP + UDP ⇌ ADP + UTP in the cytosol. Nucleoside-diphosphate kinase (ATP:UDP) (EC 2.7.4.6), encoded by WP_035353431.1 or WP_051978887.1.
- H2O + UTP → H+ + Diphosphate + UMP in the cytosol. Nucleoside triphosphate pyrophosphorylase (utp) (EC 3.6.1.8), encoded by WP_035350224.1.
- ATP + H+ + Nicotinate D-ribonucleotide ⇌ Deamino-NAD+ + Diphosphate in the cytosol. Nicotinate-nucleotide adenylyltransferase (EC 2.7.7.18), encoded by WP_035347351.1 or WP_035349157.1.
- GTP + H2O → GMP + H+ + Diphosphate in the cytosol. Nucleoside triphosphate pyrophosphorylase (gtp) (EC 3.6.1.8), encoded by WP_035350224.1.
- ATP + H2O → AMP + H+ + Diphosphate in the cytosol. Nucleoside triphosphate pyrophosphorylase (atp) (EC 3.6.1.8), encoded by WP_035350224.1.
- H+ + Phosphoenolpyruvate + UDP → Pyruvate + UTP in the cytosol. Pyruvate kinase(2) (EC 2.7.1.40), encoded by WP_051978299.1.
- GDP + H+ + Phosphoenolpyruvate → GTP + Pyruvate in the cytosol. Pyruvate kinase(3) (EC 2.7.1.40), encoded by WP_051978299.1.
- ADP + Reduced thioredoxin → DADP + H2O + Oxidized thioredoxin in the cytosol. Ribonucleoside-diphosphate reductase (ADP) (EC 1.17.4.1), encoded by WP_035347154.1 or WP_035349498.1 or WP_084080267.1 or (WP_035359677.1 and WP_051979755.1) or (WP_035359677.1 and WP_051979755.1 and WP_084080267.1).
- ATP + DAMP ⇌ ADP + DADP in the cytosol. Deoxyadenylate kinase (EC 2.7.4.3), encoded by WP_051978887.1 or WP_051979703.1.
- ATP + DADP ⇌ ADP + DATP in the cytosol. Nucleoside-diphosphate kinase (ATP:dADP) (EC 2.7.4.6), encoded by WP_035353431.1 or WP_051978887.1.
- DATP + H2O → DAMP + H+ + Diphosphate in the cytosol. Nucleoside triphosphate pyrophosphorylase (datp) (EC 3.6.1.19), encoded by WP_035350224.1.
- GDP + Reduced thioredoxin → DGDP + H2O + Oxidized thioredoxin in the cytosol. Ribonucleoside-diphosphate reductase (GDP) (EC 1.17.4.1), encoded by WP_035347154.1 or WP_035349498.1 or WP_084080267.1 or (WP_035359677.1 and WP_051979755.1) or (WP_035359677.1 and WP_051979755.1 and WP_084080267.1).
- ATP + DGMP ⇌ ADP + DGDP in the cytosol. Deoxyguanylate kinase (dGMP:ATP) (EC 2.7.4.8), encoded by WP_035349728.1 or WP_051979498.1.
- ATP + DGDP ⇌ ADP + DGTP in the cytosol. Nucleoside-diphosphate kinase (ATP:dGDP) (EC 2.7.4.6), encoded by WP_035353431.1 or WP_051978887.1.
- DGTP + H2O → DGMP + H+ + Diphosphate in the cytosol. Nucleoside triphosphate pyrophosphorylase (dgtp) (EC 3.6.1.19), encoded by WP_035350224.1.
- DGTP + H2O → Deoxyguanosine + Inorganic triphosphate in the cytosol. Nucleoside triphosphate tripolyhydrolase (EC 3.1.5.1), encoded by WP_035352937.1.
- Reduced thioredoxin + UDP → DUDP + H2O + Oxidized thioredoxin in the cytosol. Ribonucleoside-diphosphate reductase (UDP) (EC 1.17.4.1), encoded by WP_035347154.1 or WP_035349498.1 or WP_084080267.1 or (WP_035359677.1 and WP_051979755.1) or (WP_035359677.1 and WP_051979755.1 and WP_084080267.1).
- ATP + Reduced thioredoxin → DATP + H2O + Oxidized thioredoxin in the cytosol. Ribonucleoside triphosphate reductase  ATP (EC 1.17.4.2), encoded by WP_084080267.1.
- GTP + Reduced thioredoxin → DGTP + H2O + Oxidized thioredoxin in the cytosol. Ribonucleoside triphosphate reductase  GTP (EC 1.17.4.2), encoded by WP_084080267.1.
- ATP + Thymidine → ADP + DTMP + H+ in the cytosol. Thymidine kinase (ATP:thymidine) (EC 2.7.1.21), encoded by WP_035353441.1.
- ATP + DTMP ⇌ ADP + DTDP in the cytosol. DTMP kinase (EC 2.7.4.9), encoded by WP_035359232.1.
- ATP + DTDP ⇌ ADP + DTTP in the cytosol. Nucleoside-diphosphate kinase (ATP:dTDP) (EC 2.7.4.6), encoded by WP_035353431.1 or WP_051978887.1.
- DTTP + H2O → DTMP + H+ + Diphosphate in the cytosol. Nucleoside triphosphate pyrophosphorylase (dttp) (EC 3.6.1.19), encoded by WP_035350224.1.
- H2O + Xanthosine → D-Ribose + Xanthine in the cytosol. Xanthosine hydrolase (EC 3.2.2.1), encoded by WP_035358635.1 or WP_084079819.1.

Subsystem: Nucleotide Salvage Pathway